S-adenosyl-L-methionine biosynthesis in Orthonyx spaldingii

Class: Amino-acid biosynthesis. Proteins placed by automatic annotation (unreviewed entries).

Sub-pathway: S-adenosyl-L-methionine from L-methionine
Step 1 of 1: methionine adenosyltransferase (EC 2.5.1.6). Genes: Mat2a_0 (ORTSPA_R10752, A0A7K8G0Z8), Mat2a_1 (ORTSPA_R03327, A0A7K8GDC7), Mat1a (ORTSPA_R10554, A0A7K8GPJ9)
  L-methionine + ATP + H2O = S-adenosyl-L-methionine + phosphate + diphosphate [RHEA:21080]

Not placed at a step:
Other members. Genes: Mat2b (ORTSPA_R02766, A0A7K8GX34)
